Organism: Carica papaya
Source: PlantRegMap
Method: promoter scan with the factor's binding motif, no further support

Genes with the motif in their promoter (441):
evm.TU.supercontig_1772.1, evm.TU.supercontig_75.92, evm.TU.supercontig_2.203, evm.TU.supercontig_1507.1, gevm.TU.contig_44423.3, evm.TU.supercontig_7.161, evm.TU.contig_43889, evm.TU.supercontig_66.77, evm.TU.supercontig_44.42, evm.TU.supercontig_35.84, evm.TU.contig_36379, evm.TU.supercontig_36.68, evm.TU.supercontig_14.84, evm.TU.supercontig_263.4, evm.TU.supercontig_93.10, evm.TU.supercontig_65.18, evm.TU.contig_46928, evm.TU.supercontig_76.16, evm.TU.supercontig_282.3, evm.TU.supercontig_34.148, evm.TU.supercontig_277.10, evm.TU.supercontig_9.203, evm.TU.supercontig_62.170, evm.TU.supercontig_186.12, evm.TU.supercontig_21.151,
evm.TU.supercontig_85.71, evm.TU.supercontig_42.140, evm.TU.contig_43986, evm.TU.supercontig_87.37, evm.TU.supercontig_5.211, evm.TU.supercontig_946.4, evm.TU.supercontig_43.127, evm.TU.supercontig_418.3, evm.TU.supercontig_33.109, evm.TU.supercontig_151.54, evm.TU.supercontig_2.97, evm.TU.supercontig_65.38, evm.TU.supercontig_6.110, evm.TU.supercontig_127.1, evm.TU.supercontig_35.77, evm.TU.supercontig_195.35, evm.TU.supercontig_148.46, evm.TU.supercontig_36.156, evm.TU.supercontig_9.23, evm.TU.supercontig_42.57, evm.TU.supercontig_144.6, evm.TU.supercontig_73.35, evm.TU.supercontig_48.131, evm.TU.contig_43599, evm.TU.supercontig_100.5,
evm.TU.supercontig_158.3, evm.TU.supercontig_22.4, evm.TU.supercontig_737.1, evm.TU.supercontig_10.92, evm.TU.supercontig_64.97, evm.TU.supercontig_26.230, evm.TU.supercontig_115.41, evm.TU.supercontig_85.72, evm.TU.supercontig_65.41, evm.TU.supercontig_44.74, evm.TU.supercontig_14.174, evm.TU.supercontig_3.7, evm.TU.supercontig_4.102, evm.TU.supercontig_81.119, evm.TU.supercontig_97.77, evm.TU.supercontig_18.198, evm.TU.supercontig_58.120, evm.TU.supercontig_96.35, evm.TU.supercontig_21.182, evm.TU.supercontig_7.94, evm.TU.supercontig_211.27, evm.TU.supercontig_40.72, evm.TU.supercontig_1950.2, evm.TU.supercontig_22.16, evm.TU.supercontig_1574.1,
evm.TU.contig_42694, evm.TU.contig_37070, evm.TU.supercontig_1191.1, gevm.TU.contig_44306.1, evm.TU.supercontig_26.38, evm.TU.supercontig_107.22, evm.TU.supercontig_208.5, gevm.TU.contig_43791.1, evm.TU.supercontig_97.71, evm.TU.supercontig_65.152, evm.TU.supercontig_23.159, evm.TU.supercontig_3344.1, evm.TU.supercontig_178.24, evm.TU.supercontig_2178.1, evm.TU.supercontig_35.93, evm.TU.supercontig_4.141, evm.TU.supercontig_3.87, evm.TU.supercontig_16.29, gevm.TU.contig_43960.3, evm.TU.supercontig_33.21, evm.TU.supercontig_82.77, evm.TU.supercontig_149.2, evm.TU.supercontig_197.17, gevm.TU.contig_28291.2, evm.TU.supercontig_250.9,
evm.TU.supercontig_711.1, evm.TU.supercontig_70.104, evm.TU.supercontig_25.125, gevm.TU.contig_43960.4, evm.TU.supercontig_720.3, evm.TU.supercontig_139.28, gevm.TU.contig_32118.2, evm.TU.supercontig_18.21, evm.TU.supercontig_59.110, evm.TU.supercontig_152.34, evm.TU.contig_41363, evm.TU.supercontig_27.188, gevm.TU.contig_46398.1, evm.TU.supercontig_45.2, evm.TU.supercontig_64.99, evm.TU.supercontig_118.21, evm.TU.supercontig_26.244, evm.TU.supercontig_107.72, evm.TU.supercontig_197.19, evm.TU.supercontig_5.314, evm.TU.contig_37017, evm.TU.supercontig_44.125, evm.TU.supercontig_2298.3, evm.TU.supercontig_17.102, evm.TU.supercontig_46.107,
evm.TU.supercontig_21.141, evm.TU.supercontig_897.1, evm.TU.supercontig_233.24, evm.TU.supercontig_673.3, evm.TU.supercontig_222.3, evm.TU.contig_47802, evm.TU.supercontig_52.94, evm.TU.supercontig_34.118, evm.TU.contig_36681, evm.TU.contig_41957, gevm.TU.contig_43960.1, gevm.TU.contig_40543.1, evm.TU.contig_47160, evm.TU.contig_47258, evm.TU.supercontig_104.56, evm.TU.supercontig_74.77, evm.TU.supercontig_12.116, evm.TU.supercontig_109.10, evm.TU.supercontig_21.103, evm.TU.supercontig_69.37, evm.TU.supercontig_74.87, evm.TU.supercontig_40.48, gevm.TU.contig_47904.3, evm.TU.supercontig_110.11, evm.TU.supercontig_246.2,
evm.TU.supercontig_798.2, evm.TU.supercontig_21.154, evm.TU.supercontig_65.20, evm.TU.supercontig_104.6, evm.TU.supercontig_37.164, evm.TU.contig_44595, evm.TU.supercontig_34.8, evm.TU.supercontig_1366.2, evm.TU.supercontig_121.7, evm.TU.supercontig_54.88, evm.TU.supercontig_49.107, evm.TU.supercontig_18.72, evm.TU.supercontig_123.42, evm.TU.supercontig_7.227, evm.TU.supercontig_5.103, gevm.TU.contig_43791.2, evm.TU.supercontig_41.49, evm.TU.supercontig_228.16, evm.TU.supercontig_32.154, evm.TU.supercontig_37.146, evm.TU.supercontig_2.365, evm.TU.supercontig_351.5, evm.TU.supercontig_118.15, evm.TU.supercontig_83.79, evm.TU.contig_45675,
evm.TU.supercontig_5.168, evm.TU.supercontig_545.1, evm.TU.supercontig_130.53, evm.TU.supercontig_17.210, evm.TU.supercontig_2.366, evm.TU.supercontig_9.298, evm.TU.supercontig_1.32, evm.TU.supercontig_44.71, evm.TU.supercontig_177.14, evm.TU.supercontig_129.49, evm.TU.supercontig_608.3, evm.TU.supercontig_13.235, evm.TU.supercontig_3598.1, evm.TU.supercontig_21.207, evm.TU.supercontig_8.173, evm.TU.supercontig_1.24, evm.TU.supercontig_20.57, evm.TU.supercontig_1205.1, evm.TU.supercontig_83.17, evm.TU.supercontig_53.142, evm.TU.contig_47306, evm.TU.supercontig_52.4, evm.TU.supercontig_73.23, evm.TU.supercontig_12.115, evm.TU.supercontig_4.88,
evm.TU.supercontig_279.6, gevm.TU.contig_26951.1, evm.TU.supercontig_84.105, evm.TU.supercontig_102.10, evm.TU.supercontig_178.34, gevm.TU.contig_47904.1, evm.TU.supercontig_106.46, evm.TU.supercontig_9.103, evm.TU.supercontig_36.167, evm.TU.supercontig_28.150, evm.TU.supercontig_35.20, evm.TU.supercontig_148.45, evm.TU.contig_42099, evm.TU.supercontig_29.41, evm.TU.supercontig_59.61, evm.TU.supercontig_44.122, evm.TU.supercontig_368.2, evm.TU.supercontig_37.116, evm.TU.supercontig_94.74, evm.TU.supercontig_16.174, evm.TU.supercontig_30.45, evm.TU.supercontig_327.5, evm.TU.supercontig_131.60, evm.TU.supercontig_486.3, evm.TU.contig_30763,
evm.TU.supercontig_38.70, evm.TU.supercontig_46.66, evm.TU.contig_46962, evm.TU.supercontig_120.28, evm.TU.contig_30574, evm.TU.supercontig_13.154, evm.TU.supercontig_26.29, evm.TU.supercontig_621.3, evm.TU.supercontig_55.41, evm.TU.contig_37885, evm.TU.contig_47069, evm.TU.supercontig_92.93, evm.TU.supercontig_46.49, evm.TU.supercontig_198.24, evm.TU.supercontig_34.201, evm.TU.supercontig_106.2, evm.TU.supercontig_27.212, evm.TU.supercontig_32.129, evm.TU.supercontig_8.140, evm.TU.supercontig_103.5, evm.TU.supercontig_131.61, evm.TU.supercontig_17.192, gevm.TU.contig_44907.2, evm.TU.supercontig_37.163, evm.TU.supercontig_100.19,
evm.TU.supercontig_136.74, evm.TU.supercontig_76.46, evm.TU.supercontig_197.28, evm.TU.supercontig_117.56, evm.TU.supercontig_71.72, evm.TU.supercontig_897.2, evm.TU.supercontig_37.185, evm.TU.supercontig_117.54, evm.TU.supercontig_62.11, evm.TU.supercontig_673.2, evm.TU.contig_43960, evm.TU.supercontig_66.99, evm.TU.supercontig_27.121, evm.TU.supercontig_132.21, evm.TU.contig_36087, evm.TU.supercontig_11.42, evm.TU.supercontig_92.7, evm.TU.supercontig_139.4, evm.TU.contig_46494, evm.TU.supercontig_26.209, evm.TU.supercontig_56.61, evm.TU.supercontig_3.253, evm.TU.supercontig_6.290, evm.TU.supercontig_1.231, evm.TU.supercontig_1868.2,
gevm.TU.contig_27934.2, evm.TU.supercontig_139.58, evm.TU.supercontig_26.181, evm.TU.supercontig_12.289, evm.TU.supercontig_19.87, evm.TU.contig_47210, evm.TU.supercontig_2321.1, evm.TU.supercontig_131.87, gevm.TU.contig_29394.2, evm.TU.contig_33990, gevm.TU.contig_46027.1, evm.TU.supercontig_51.31, evm.TU.supercontig_46.163, evm.TU.supercontig_3.381, evm.TU.supercontig_21.146, evm.TU.contig_46304, evm.TU.supercontig_85.103, gevm.TU.contig_46398.2, evm.TU.supercontig_118.16, evm.TU.supercontig_91.62, evm.TU.supercontig_196.10, evm.TU.supercontig_98.57, evm.TU.supercontig_6.170, evm.TU.contig_47269, evm.TU.supercontig_65.13,
evm.TU.supercontig_1.304, evm.TU.supercontig_25.138, evm.TU.supercontig_177.25, evm.TU.supercontig_130.33, evm.TU.supercontig_14.253, evm.TU.contig_41629, evm.TU.supercontig_30.73, evm.TU.supercontig_5.213, evm.TU.supercontig_10.219, evm.TU.supercontig_65.103, evm.TU.supercontig_59.102, evm.TU.supercontig_51.158, evm.TU.supercontig_132.14, evm.TU.supercontig_813.1, evm.TU.supercontig_263.3, evm.TU.supercontig_292.1, evm.TU.supercontig_63.46, evm.TU.supercontig_110.21, evm.TU.supercontig_10.42, evm.TU.supercontig_75.93, evm.TU.supercontig_3138.1, evm.TU.supercontig_48.185, evm.TU.contig_48122, evm.TU.supercontig_8.65, evm.TU.supercontig_122.4,
evm.TU.supercontig_61.39, evm.TU.contig_47529, evm.TU.supercontig_2528.1, evm.TU.supercontig_3.421, evm.TU.supercontig_6.1, evm.TU.supercontig_47.14, evm.TU.supercontig_3.313, evm.TU.supercontig_27.253, evm.TU.supercontig_101.49, evm.TU.contig_36778, evm.TU.supercontig_62.10, evm.TU.supercontig_46.103, evm.TU.supercontig_5.334, evm.TU.supercontig_80.93, evm.TU.supercontig_46.188, evm.TU.supercontig_64.100, gevm.TU.contig_44907.1, evm.TU.supercontig_2719.2, evm.TU.supercontig_108.52, evm.TU.supercontig_33.108, evm.TU.supercontig_33.13, gevm.TU.contig_35233.2, evm.TU.supercontig_3.325, evm.TU.supercontig_80.119, evm.TU.supercontig_80.5,
evm.TU.supercontig_152.28, evm.TU.supercontig_231.11, evm.TU.supercontig_46.85, evm.TU.supercontig_246.13, evm.TU.contig_36043, gevm.TU.contig_46398.3, evm.TU.supercontig_67.59, evm.TU.supercontig_37.102, evm.TU.supercontig_37.50, evm.TU.supercontig_162.25, evm.TU.supercontig_5.236, evm.TU.supercontig_76.33, evm.TU.supercontig_41.5, gevm.TU.contig_47904.2, evm.TU.supercontig_2.418, evm.TU.supercontig_35.12, evm.TU.supercontig_12.239, evm.TU.supercontig_48.120, evm.TU.supercontig_25.25, evm.TU.supercontig_136.52, evm.TU.supercontig_27.31, evm.TU.supercontig_58.99, evm.TU.contig_38520, evm.TU.supercontig_94.30, evm.TU.supercontig_24.35,
evm.TU.supercontig_55.73, evm.TU.supercontig_70.21, evm.TU.supercontig_15.123, evm.TU.supercontig_598.2, evm.TU.contig_40514, evm.TU.supercontig_129.45, evm.TU.supercontig_7.104, evm.TU.supercontig_367.1, evm.TU.contig_34038, evm.TU.supercontig_73.43, evm.TU.supercontig_10.86, gevm.TU.contig_28380.2, evm.TU.supercontig_22.33, evm.TU.supercontig_92.46, evm.TU.supercontig_143.6, evm.TU.supercontig_8.66, gevm.TU.contig_44423.2, evm.TU.supercontig_49.114, evm.TU.contig_45748, evm.TU.supercontig_71.17, evm.TU.supercontig_954.4, evm.TU.supercontig_37.117, evm.TU.supercontig_59.40, evm.TU.supercontig_11.153, evm.TU.supercontig_91.50,
gevm.TU.contig_27934.1, evm.TU.supercontig_7.183, evm.TU.supercontig_42.45, evm.TU.supercontig_64.164, evm.TU.supercontig_145.16, evm.TU.supercontig_99.36, evm.TU.supercontig_13.45, evm.TU.supercontig_3.252, evm.TU.contig_41012, evm.TU.supercontig_130.34, evm.TU.contig_38072, evm.TU.supercontig_13.52, evm.TU.supercontig_85.85, evm.TU.supercontig_13.15, evm.TU.supercontig_23.87, evm.TU.contig_31810, evm.TU.supercontig_26.143, evm.TU.contig_47433, evm.TU.supercontig_137.6, evm.TU.contig_42064, evm.TU.supercontig_3.167, gevm.TU.contig_46027.2, evm.TU.supercontig_85.96, evm.TU.supercontig_38.35, evm.TU.supercontig_55.32,
evm.TU.supercontig_25.203, evm.TU.supercontig_999.5, evm.TU.supercontig_115.40, evm.TU.supercontig_58.27, evm.TU.contig_47690, evm.TU.supercontig_9.362, evm.TU.contig_43127, evm.TU.supercontig_37.184, evm.TU.supercontig_1516.1, evm.TU.supercontig_2658.2, evm.TU.supercontig_65.52, evm.TU.supercontig_179.2, evm.TU.supercontig_78.50, evm.TU.supercontig_9.19, evm.TU.supercontig_67.7, evm.TU.supercontig_30.72

Regulon: evm.TU.supercontig_3.225 targets
